One subsystem of EMBL GEMs Prevotella falsenii DSM 22864 JCM 15124, a genome-scale metabolic model of Prevotella falsenii DSM 22864 JCM 15124: 5 reactions and 7 genes.
The model file names no subsystems; reactions are grouped by the subsystem or pathway that their identifiers have in BiGG, VMH, KEGG or MetaCyc, so a group may be only a fragment of its pathway.

1. Citrate lyase, EC 4.1.3.6
   Citrate -> Acetate + Oxaloacetate  (cytosol)

2. Malate dehydrogenase, EC 1.1.1.37
   L-Malate + NAD+ <-> H+ + NADH + Oxaloacetate  (cytosol)
   Genes: WP_024998490.1

3. Fumarase, EC 4.2.1.2
   Fumarate + H2O <-> L-Malate  (cytosol)
   Genes: WP_024998393.1 or (WP_024998930.1 and WP_024998931.1)

4. 2 oxoglutarate decarboxylase, EC 4.1.1.71
   2-Oxoglutarate + H+ -> CO2 + Succinic semialdehyde  (cytosol)
   Genes: WP_024998968.1

5. Succinyl-CoA synthetase (ADP-forming), EC 6.2.1.5
   ATP + CoA + Succinate <-> ADP + Phosphate + Succinyl-CoA  (cytosol)
   Genes: WP_024997862.1 and WP_024997863.1

Genes: WP_024998393.1, WP_024998930.1, WP_024998931.1, WP_024998490.1, WP_024998968.1, WP_024997862.1, WP_024997863.1

Subsystem: Citric Acid Cycle